Vitamins and Cofactor Biosynthesis in Sphingopyxis alaskensis RB2256
Subsystem of EMBL GEMs Sphingopyxis alaskensis RB2256, a genome-scale metabolic model of Sphingopyxis alaskensis RB2256. It holds 6 reactions and 4 genes.
The model file names no subsystems; reactions are grouped by the subsystem or pathway that their identifiers have in BiGG, VMH, KEGG or MetaCyc, so a group may be only a fragment of its pathway.

- CoA + H2O => 2 H+ + Pantetheine 4'-phosphate + Adenosine 3',5'-bisphosphate in the cytosol. Acyl Carrier Protein Synthase (EC 3.6.1.-), encoded by WP_041384056.1.
- 2 S-Adenosyl-L-methionine + Coproporphyrinogen III + 2 NADPH + 2 Ferredoxin (oxidized form 4:2) => 2 CO2 + 2 5'-Deoxyadenosine + 2 H+ + 2 L-Methionine + 2 NADP+ + Protoporphyrinogen IX + 2 Ferredoxin (reduced form 4:2) in the cytosol. Oxygen Independent coproporphyrinogen-III oxidase, encoded by WP_011540573.1.
- 4-Amino-5-hydroxymethyl-2-methylpyrimidine + CTP => 4-Amino-2-methyl-5-phosphomethylpyrimidine + CDP + H+ in the cytosol. Hydroxymethylpyrimidine kinase (CTP), encoded by WP_011541268.1.
- 4-Amino-5-hydroxymethyl-2-methylpyrimidine + UTP => 4-Amino-2-methyl-5-phosphomethylpyrimidine + H+ + UDP in the cytosol. Hydroxymethylpyrimidine kinase (UTP), encoded by WP_011541268.1.
- 4-Amino-5-hydroxymethyl-2-methylpyrimidine + GTP => 4-Amino-2-methyl-5-phosphomethylpyrimidine + GDP + H+ in the cytosol. Hydroxymethylpyrimidine kinase (GTP), encoded by WP_011541268.1.
- D-4'-Phosphopantothenate + CTP + L-Cysteine => N-((R)-4-Phosphopantothenoyl)-L-cysteine + CDP + H+ + Phosphate in the cytosol. Phosphopantothenate-cysteine ligase (EC 6.3.2.5), encoded by WP_011543447.1.

Genes: WP_041384056.1, WP_011540573.1, WP_011541268.1, WP_011543447.1